Organism: Klenkia marina. Proteins placed by automatic annotation (unreviewed entries).

Sub-pathway: ppGpp from GTP
Step 1 of 2: GTP diphosphokinase (EC 2.7.6.5). Genes: SAMN03159343_2469 (A0A1G4YBB8)
  GTP + ATP = guanosine 3'-diphosphate 5'-triphosphate + AMP [RHEA:22088]

Pathway: ppGpp biosynthesis (purine metabolism) in Klenkia marina.
